MapMan bin: Vesicle trafficking > post-Golgi trafficking > clathrin coated vesicle (CCV) machinery > AP-4 vacuole cargo adaptor complex > large subunit epsilon (AP4E)
Species: Trifolium pratense
Database: MapMan bin assignment (PLAZA 5.0)
Identifier: 22.3.1.5.1
Parent bin: Vesicle trafficking > post-Golgi trafficking > clathrin coated vesicle (CCV) machinery > AP-4 vacuole cargo adaptor complex

Genes assigned to this bin (1):
- TPR.G14264
